Organism: Oryza glaberrima
Source: OglaberrimaCyc enzyme list, placed on PMN pathways by enzyme name (computationally predicted pathway/genome database)

Steps:
1. hν [cytosol] + 2 plastoquinone + 4 H+ [out] + 2 H2O [in] => 2 plastoquinol + 4 H+ [in] + dioxygen [in] (EC 1.10.3.9)
   enzyme: photosystem II, encoded by ORGLA06G0293500, ORGLA06G0262800, ORGLA06G0263100, ORGLA06G0269500, ORGLA01G0028600, ORGLA03G0396000, ORGLA03G0396400, ORGLA03G0399500, ORGLA04G0161800, ORGLA02G0339400, ORGLA12G0117100, ORGLA12G0050000, ORGLA10G0125800, ORGLA09G0033400, ORGLA08G0178900, ORGLA03G0162600, ORGLA08G0077200, ORGLA07G0203800, ORGLA07G0003500, ORGLA06G0207000, ORGLA01G0282700, ORGLA11G0191700, ORGLA11G0194700, ORGLA11G0195000, ORGLA01G0183600, ORGLA10G0154000, ORGLA10G0156600, ORGLA10G0156900, ORGLA08G0203400, ORGLA08G0203600, ORGLA08G0205800
2. a plastoquinol + 2 oxidized plastocyanin [in] + 2 H+ [out] => a plastoquinone + 4 H+ [in] + 2 reduced plastocyanin [in] (EC 7.1.1.6)
   enzyme: plastoquinol-plastocyanin reductase, encoded by ORGLA01G0107800, ORGLA06G0260300, ORGLA06G0261700, ORGLA06G0269300, ORGLA06G0270100, ORGLA03G0398900, ORGLA03G0399700, ORGLA03G0182900, ORGLA07G0147600, ORGLA06G0239700, ORGLA11G0191500, ORGLA11G0192300, ORGLA10G0153800, ORGLA10G0154300, ORGLA09G0177200, ORGLA08G0205400, ORGLA08G0206000
3. hν [cytosol] + a reduced plastocyanin [in] + an oxidized ferredoxin [iron-sulfur] cluster [out] => an oxidized plastocyanin [in] + a reduced ferredoxin [iron-sulfur] cluster [out] (EC 1.97.1.12)
   enzyme: photosystem I, encoded by ORGLA06G0259000, ORGLA06G0260800, ORGLA06G0260900, ORGLA06G0267500, ORGLA06G0267600, ORGLA06G0271300, ORGLA03G0394500, ORGLA03G0397600, ORGLA03G0397700, ORGLA04G0083500, ORGLA04G0090500, ORGLA10G0119400, ORGLA03G0331200, ORGLA09G0111600, ORGLA07G0116200, ORGLA07G0095000, ORGLA06G0242500, ORGLA06G0244200, ORGLA06G0244300, ORGLA11G0193400, ORGLA11G0193500, ORGLA11G0196700, ORGLA10G0155300, ORGLA10G0155400, ORGLA10G0159600, ORGLA08G0204400, ORGLA08G0204500, ORGLA08G0208200
4. NADP+ [out] + H+ [out] + 2 reduced ferredoxin [iron-sulfur] cluster [out] <=> 2 oxidized ferredoxin [iron-sulfur] cluster [out] + NADPH [out] (EC 1.18.1.2)
   enzyme: ferredoxin-NADP+ reductase, encoded by ORGLA01G0012400, ORGLA12G0022500, ORGLA03G0334900, ORGLA07G0026600, ORGLA02G0002900, ORGLA06G0004900
5. glycerone phosphate + D-glyceraldehyde 3-phosphate <=> β-D-fructofuranose 1,6-bisphosphate (EC 4.1.2.13)
   enzyme: fructose-bisphosphate aldolase, encoded by ORGLA01G0010700, ORGLA11G0042300, ORGLA10G0026900, ORGLA08G0008200, ORGLA06G0170800, ORGLA01G0349400, ORGLA05G0137300
   follows step 13
6. β-D-fructofuranose 1,6-bisphosphate + H2O => β-D-fructofuranose 6-phosphate + phosphate (EC 3.1.3.11; location: periplasm (sensu Gram-negative Bacteria), cytosol)
   enzyme: fructose-1,6-bisphosphatase, encoded by ORGLA03G0114200, ORGLA06G0200400, ORGLA01G0322800, ORGLA05G0155400
7. β-D-fructofuranose 6-phosphate + D-glyceraldehyde 3-phosphate <=> D-erythrose 4-phosphate + D-xylulose 5-phosphate (EC 2.2.1.1)
   enzyme: transketolase, encoded by ORGLA06G0021300
8. D-xylulose 5-phosphate <=> D-ribulose 5-phosphate (EC 5.1.3.1)
   enzyme: ribulose-phosphate 3-epimerase, encoded by ORGLA09G0121000, ORGLA03G0049300
   follows step 16
9. D-ribulose 5-phosphate + ATP => H+ + D-ribulose-1,5-bisphosphate + ADP (EC 2.7.1.19)
   enzyme: phosphoribulokinase, encoded by ORGLA04G0203500, ORGLA02G0248300
   follows step 17
10. D-ribulose-1,5-bisphosphate + CO2 + H2O => 2 3-phospho-D-glycerate + 2 H+ (EC 4.1.1.39)
   enzyme: ribulose bisphosphate carboxylase, encoded by ORGLA06G0270600, ORGLA03G0398400, ORGLA12G0137100, ORGLA12G0086000, ORGLA12G0086100, ORGLA12G0086300, ORGLA12G0078200, ORGLA11G0133700, ORGLA03G0067600, ORGLA06G0248100, ORGLA06G0113500, ORGLA02G0037900, ORGLA11G0192700, ORGLA10G0154600, ORGLA09G0177000, ORGLA08G0205100
11. 3-phospho-D-glycerate + ATP <=> 3-phospho-D-glyceroyl phosphate + ADP (EC 2.7.2.3)
   enzyme: phosphoglycerate kinase, encoded by ORGLA06G0252600, ORGLA10G0101200, ORGLA06G0203000, ORGLA02G0048600, ORGLA05G0186900, ORGLA01G0279500
12. 3-phospho-D-glyceroyl phosphate + NADPH + H+ => D-glyceraldehyde 3-phosphate + phosphate + NADP+ (EC 1.2.1.13)
   enzyme: glyceraldehyde-3-phosphate dehydrogenase, encoded by ORGLA04G0137400, ORGLA04G0118700, ORGLA08G0010000, ORGLA03G0021100, ORGLA02G0198200, ORGLA06G0202000, ORGLA02G0050200
13. D-glyceraldehyde 3-phosphate <=> glycerone phosphate (EC 5.3.1.1)
   enzyme: triose-phosphate isomerase, encoded by ORGLA01G0026400, ORGLA09G0139000, ORGLA01G0306600
14. D-sedoheptulose 1,7-bisphosphate <=> glycerone phosphate + D-erythrose 4-phosphate (EC 4.1.2.13)
   no enzyme is linked to this step in the database
15. H2O + D-sedoheptulose 1,7-bisphosphate => D-sedoheptulose 7-phosphate + phosphate (EC 3.1.3.37)
   enzyme: sedoheptulose bisphosphatase, encoded by ORGLA04G0038400
16. D-sedoheptulose 7-phosphate + D-glyceraldehyde 3-phosphate <=> D-ribose 5-phosphate + D-xylulose 5-phosphate (EC 2.2.1.1)
   enzyme: transketolase, encoded by ORGLA06G0021300
17. D-ribose 5-phosphate <=> D-ribulose 5-phosphate (EC 5.3.1.6)
   enzyme: ribose-5-phosphate isomerase, encoded by ORGLA04G0053400, ORGLA03G0332800, ORGLA07G0041900, ORGLA01G0153800

Genes (93): psbA, psbC, ORGLA06G0269500, ORGLA01G0028600, psbB, ORGLA04G0161800, ORGLA02G0339400, ORGLA12G0117100, ORGLA12G0050000, ORGLA10G0125800, ORGLA09G0033400, ORGLA08G0178900, ORGLA03G0162600, ORGLA08G0077200, ORGLA07G0203800, ORGLA07G0003500, ORGLA01G0282700, ORGLA01G0183600, ORGLA08G0203600, ORGLA01G0107800, ORGLA06G0260300, petA, petB, ORGLA07G0147600, ORGLA09G0177200, psaC, psaB, psaA, ORGLA04G0083500, ORGLA04G0090500, ORGLA10G0119400, ORGLA03G0331200, ORGLA09G0111600, ORGLA07G0116200, ORGLA08G0204500, ORGLA01G0012400, ORGLA12G0022500, ORGLA03G0334900, ORGLA07G0026600, ORGLA02G0002900, ORGLA06G0004900, ORGLA01G0010700, ORGLA11G0042300, ORGLA10G0026900, ORGLA08G0008200, ORGLA06G0170800, ORGLA01G0349400, ORGLA05G0137300, ORGLA03G0114200, ORGLA06G0200400, ORGLA01G0322800, ORGLA05G0155400, ORGLA06G0021300, ORGLA09G0121000, ORGLA03G0049300, ORGLA04G0203500, ORGLA02G0248300, ORGLA06G0270600, ORGLA03G0398400, ORGLA12G0137100, RBCS, ORGLA12G0086100, ORGLA12G0086300, ORGLA12G0078200, ORGLA11G0133700, ORGLA03G0067600, ORGLA06G0248100, ORGLA06G0113500, ORGLA11G0192700, ORGLA10G0154600, ORGLA09G0177000, ORGLA08G0205100, ORGLA06G0252600, ORGLA10G0101200, ORGLA06G0203000, ORGLA02G0048600, ORGLA05G0186900, ORGLA01G0279500, ORGLA04G0137400, ORGLA04G0118700, ORGLA08G0010000, ORGLA03G0021100, ORGLA02G0198200, ORGLA06G0202000, ORGLA02G0050200, ORGLA01G0026400, ORGLA09G0139000, ORGLA01G0306600, ORGLA04G0038400, ORGLA04G0053400, ORGLA03G0332800, ORGLA07G0041900, ORGLA01G0153800

Pathway name: oxygenic photosynthesis

Identifier: PHOTOALL-PWY
Synonyms: C3 photosynthesis
Pathway class: Photosynthesis
Sub-pathways: Calvin-Benson-Bassham cycle; photosynthesis light reactions
Linked pathways: CO2 -> CO2 input
Expected taxonomic range: Glaucocystophyceae; Haptophyceae; Rhizaria; stramenopiles; Cryptophyta; Euglenozoa; Rhodophyta; Cyanobacteriota; Viridiplantae

Summary (from the reference record of this pathway):
Photosynthesis is a process in which energy from sunlight is harvested and used to fix CO2 into carbohydrates. Photosynthesis occurrs in bacteria, algae, phytoplankton and higher plants. During photosynthesis the solar energy is trapped by light-harvesting complexes, and used to split a donor molecule, generating high potential electrons that are channeled to NADP+, forming NADPH, which can be used to reduce CO2.

In oxygenic photosynthesis the donor molecule is water, resulting in the release of molecular dioxygen. Some bacteria perform anoxygenic photosynthesis, in which different donor molecules are used for production of high potential electrons. An example are phototrophic sufur bacteria, which use sulfide, releasing molecular sulfur as a by-product.

Photosynthesis is divided into two general subprocesses: the "light reactions" and the "dark reactions". The light reactions comprise the trapping of sunlight, the production of NADPH and ATP, and the release of molecular dioxygen (see photosynthesis light reactions).

The dark reactions, better known as the Calvin-Benson-Bassham cycle, comprise of the use of NADPH and ATP to fix CO2 and produce carbohydrates.
